Organism: Vibrio navarrensis. Proteins placed by automatic annotation (unreviewed entries).

Other members. Genes: efp (EA26_20150, A0A099LMU6)

Pathway: polypeptide chain elongation (protein biosynthesis) in Vibrio navarrensis.
